# Pyruvate metabolism - Vreelandella venusta MA-ZP17-13
KEGG pathway hvn00620
Organism: Vreelandella venusta MA-ZP17-13 (Prokaryotes > Bacteria > other Gammaproteobacteria > Vreelandella)
The steps and any description are KEGG's general ones. This genome's genes are matched to them by orthology.
Class: Metabolism > Carbohydrate metabolism

Pyruvate oxidation, pyruvate => acetyl-CoA (module M00307, complete in this genome)
1) Pyruvate + Thiamin diphosphate => 2-(alpha-Hydroxyethyl)thiamine diphosphate. Pyruvate + Thiamin diphosphate <=> 2-(alpha-Hydroxyethyl)thiamine diphosphate + CO2 (R00014, EC 1.2.4.1). Catalysed by pyruvate dehydrogenase E1 component: aceE (EI420_07170), aceE (EI420_16360).
2) 2-(alpha-Hydroxyethyl)thiamine diphosphate + Enzyme N6-(lipoyl)lysine <=> [Dihydrolipoyllysine-residue acetyltransferase] S-acetyldihydrolipoyllysine + Thiamin diphosphate (R03270, EC 1.2.4.1). Catalysed by pyruvate dehydrogenase E1 component: aceE.
3) [Dihydrolipoyllysine-residue acetyltransferase] S-acetyldihydrolipoyllysine <=> Acetyl-CoA + Enzyme N6-(dihydrolipoyl)lysine. Acetyl-CoA + Enzyme N6-(dihydrolipoyl)lysine <=> CoA + [Dihydrolipoyllysine-residue acetyltransferase] S-acetyldihydrolipoyllysine (R02569, EC 2.3.1.12). Catalysed by pyruvate dehydrogenase E2 component (dihydrolipoyllysine-residue acetyltransferase): aceF (EI420_07165), EI420_16355.
* Alternative to steps 1-3: Pyruvate => Acetyl-CoA. Pyruvate + CoA + NAD+ <=> Acetyl-CoA + CO2 + NADH + H+ (R00209, EC 1.2.1.104). Catalysed by pyruvate dehydrogenase E1 component: aceE; dihydrolipoyl dehydrogenase: lpdA (EI420_05515); pyruvate dehydrogenase E2 component (dihydrolipoyllysine-residue acetyltransferase): aceF, EI420_16355.
4) Enzyme N6-(dihydrolipoyl)lysine <=> Enzyme N6-(lipoyl)lysine. Enzyme N6-(dihydrolipoyl)lysine + NAD+ <=> Enzyme N6-(lipoyl)lysine + NADH + H+ (R07618, EC 1.8.1.4). Catalysed by dihydrolipoyl dehydrogenase: lpdA.

Phosphate acetyltransferase-acetate kinase pathway, acetyl-CoA => acetate (module M00579, complete in this genome)
1) Acetyl-CoA <=> Acetyl phosphate. Acetyl-CoA + Orthophosphate <=> CoA + Acetyl phosphate (R00230, EC 2.3.1.8). Catalysed by phosphate acetyltransferase: EI420_10640.
2) Acetyl phosphate <=> Acetate. ATP + Acetate <=> ADP + Acetyl phosphate (R00315, EC 2.7.2.1). Catalysed by acetate kinase: EI420_10635.

CAM (Crassulacean acid metabolism), dark (module M00168, complete in this genome)
1) Phosphoenolpyruvate + CO2 => Oxaloacetate. Orthophosphate + Oxaloacetate <=> H2O + Phosphoenolpyruvate + CO2 (R00345, EC 4.1.1.31). Catalysed by phosphoenolpyruvate carboxylase: EI420_11550.
2) Oxaloacetate <=> (S)-Malate. (S)-Malate + NAD+ <=> Oxaloacetate + NADH + H+ (R00342, EC 1.1.1.37). Catalysed by malate dehydrogenase: EI420_13650.

Further reactions
* (S)-Malate <=> Pyruvate + CO2. (S)-Malate + NADP+ <=> Pyruvate + CO2 + NADPH + H+ (R00216, EC 1.1.1.40). Catalysed by malate dehydrogenase (oxaloacetate-decarboxylating)(NADP+): EI420_16595.
* Pyruvate <=> Phosphoenolpyruvate. ATP + Pyruvate + H2O <=> AMP + Phosphoenolpyruvate + Orthophosphate (R00199, EC 2.7.9.2). Catalysed by pyruvate, water dikinase: EI420_08655.
* Phosphoenolpyruvate => Pyruvate. ATP + Pyruvate <=> ADP + Phosphoenolpyruvate (R00200, EC 2.7.1.40). Catalysed by pyruvate kinase: pyk (EI420_07250), pyk (EI420_16095).
* Acetyl phosphate => Acetate. Acetyl phosphate + H2O <=> Acetate + Orthophosphate (R00317, EC 3.6.1.7). Catalysed by acylphosphatase: EI420_09805.
* Acetate <=> Acetyl adenylate. ATP + Acetate <=> Diphosphate + Acetyl adenylate (R00316, EC 6.2.1.1). Catalysed by acetyl-CoA synthetase: EI420_06800, acs (EI420_16320).
* Acetyl adenylate <=> Acetyl-CoA. Acetyl adenylate + CoA <=> AMP + Acetyl-CoA (R00236, EC 6.2.1.1). Catalysed by acetyl-CoA synthetase: EI420_06800, acs.
* Acetyl-CoA => Acetoacetyl-CoA. 2 Acetyl-CoA <=> CoA + Acetoacetyl-CoA (R00238, EC 2.3.1.9). Catalysed by acetyl-CoA C-acetyltransferase: EI420_01690, EI420_06790, EI420_06890.
* Acetyl-CoA => (S)-Malate. (S)-Malate + CoA <=> Acetyl-CoA + H2O + Glyoxylate (R00472, EC 2.3.3.9). Catalysed by malate synthase: EI420_19555.
* (S)-Malate <=> Pyruvate. (S)-Malate + NAD+ <=> Pyruvate + CO2 + NADH + H+ (R00214, EC 1.1.1.38). Catalysed by malate dehydrogenase (oxaloacetate-decarboxylating): EI420_17140.
* Acetyl-CoA => Malonyl-CoA. ATP + Acetyl-CoA + HCO3- <=> ADP + Orthophosphate + Malonyl-CoA (R00742, EC 6.4.1.2). Catalysed by acetyl-CoA carboxylase, biotin carboxylase subunit: accC (EI420_10280); acetyl-CoA carboxylase carboxyl transferase subunit alpha: EI420_02610; acetyl-CoA carboxylase carboxyl transferase subunit beta: EI420_08405; acetyl-CoA carboxylase biotin carboxyl carrier protein: EI420_10275.
* Acetyl-CoA => alpha-Isopropylmalate. alpha-Isopropylmalate + CoA <=> Acetyl-CoA + 3-Methyl-2-oxobutanoic acid + H2O (R01213, EC 2.3.3.13). Catalysed by 2-isopropylmalate synthase: leuA (EI420_12395), EI420_15695.
* (R)-Lactate <=> Pyruvate. (R)-Lactate + NAD+ <=> Pyruvate + NADH + H+ (R00704, EC 1.1.1.28). Catalysed by D-lactate dehydrogenase: EI420_19610.
* Oxaloacetate <=> Phosphoenolpyruvate. ATP + Oxaloacetate <=> ADP + Phosphoenolpyruvate + CO2 (R00341, EC 4.1.1.49). Catalysed by phosphoenolpyruvate carboxykinase (ATP): EI420_13690.
* Phosphoenolpyruvate => Pyruvate. Nucleoside triphosphate + Pyruvate <=> NDP + Phosphoenolpyruvate (R02320, EC 2.7.1.40). Catalysed by pyruvate kinase: pyk.
* Oxaloacetate => Pyruvate. Oxaloacetate + 2 Sodium cation <=> Pyruvate + CO2 + 2 Sodium cation (R12212, EC 7.2.4.2). Catalysed by oxaloacetate decarboxylase (Na+ extruding) subunit alpha: oadA (EI420_03585), oadA (EI420_12965); oxaloacetate decarboxylase (Na+ extruding) subunit gamma: EI420_03580; carboxybiotin decarboxylase: EI420_03590, EI420_12960.
* (S)-Malate <=> Fumarate. (S)-Malate <=> Fumarate + H2O (R01082, EC 4.2.1.2). Catalysed by fumarate hydratase, class I: EI420_09830; fumarate hydratase, class II: EI420_08520.
* (S)-Lactate => Pyruvate. (S)-Lactate + 2 Ferricytochrome c <=> Pyruvate + 2 Ferrocytochrome c + 2 H+ (R00196, EC 1.1.2.3). Catalysed by L-lactate dehydrogenase (cytochrome): EI420_00340, EI420_09500.
* Acetaldehyde <=> Acetyl-CoA. Acetaldehyde + CoA + NAD+ <=> Acetyl-CoA + NADH + H+ (R00228, EC 1.2.1.10). Catalysed by acetaldehyde dehydrogenase: EI420_02105.
* Acetaldehyde <=> Acetate. Acetaldehyde + NAD+ + H2O <=> Acetate + NADH + H+ (R00710, EC 1.2.1.3). Catalysed by aldehyde dehydrogenase (NAD+): EI420_17955.
* Acetaldehyde <=> Acetate. Acetaldehyde + NADP+ + H2O <=> Acetate + NADPH + H+ (R00711, EC 1.2.1.-). Catalysed by aldehyde dehydrogenase: EI420_16005.
* Ethanol <=> Acetaldehyde. Ethanol + NAD+ <=> Acetaldehyde + NADH + H+ (R00754, EC 1.1.1.1). Catalysed by alcohol dehydrogenase: EI420_20070; S-(hydroxymethyl)glutathione dehydrogenase / alcohol dehydrogenase: EI420_03080, EI420_15500; alcohol dehydrogenase, propanol-preferring: adhP (EI420_16000), EI420_20070.
* (R)-S-Lactoylglutathione => (R)-Lactate. (R)-S-Lactoylglutathione + H2O <=> Glutathione + (R)-Lactate (R01736, EC 3.1.2.6). Catalysed by hydroxyacylglutathione hydrolase: gloB (EI420_09105).
* (R)-Lactaldehyde <=> Methylglyoxal. (R)-Lactaldehyde + NAD+ <=> Methylglyoxal + NADH + H+ (R02527, EC 1.1.1.79). Catalysed by glyoxylate/hydroxypyruvate reductase: EI420_15850.
* (R)-S-Lactoylglutathione <=> Methylglyoxal. (R)-S-Lactoylglutathione <=> Glutathione + Methylglyoxal (R02530, EC 4.4.1.5). Catalysed by lactoylglutathione lyase: gloA (EI420_01085), EI420_02665.
* Ethanol <=> Acetaldehyde. Ethanol + 2 Ferricytochrome c <=> 2 Ferrocytochrome c + Acetaldehyde + 2 H+ (R05198, EC 1.1.2.8). Catalysed by alcohol dehydrogenase (cytochrome c): EI420_18165.

Other genes on the map
* EI420_16900: fumarylacetoacetate hydrolase family protein [K29029; EC 5.3.2.2]

Compounds on the reference map, across all species
Pyruvate; Acetyl-CoA; Acetate; Oxaloacetate; Succinate; Formate; Thiamin diphosphate; Phosphoenolpyruvate; Malonyl-CoA; Acetaldehyde; Fumarate; (S)-Malate; (S)-Lactate; Acetyl phosphate; (R)-Lactate; Acetoacetyl-CoA; (S)-Lactaldehyde; Ethanol; Methylglyoxal; (R)-Lactaldehyde; (R)-2-Hydroxybutane-1,2,4-tricarboxylate; (R)-2-Ethylmalate; alpha-Isopropylmalate; Acetylenedicarboxylate; (R)-S-Lactoylglutathione; 2-Hydroxyethylenedicarboxylate; 2-(alpha-Hydroxyethyl)thiamine diphosphate; Acetyl adenylate; 2-Propylmalate; Enzyme N6-(lipoyl)lysine; Enzyme N6-(dihydrolipoyl)lysine; [Dihydrolipoyllysine-residue acetyltransferase] S-acetyldihydrolipoyllysine

Modules complete in this genome
* Phosphate acetyltransferase-acetate kinase pathway, acetyl-CoA => acetate (M00579)
* CAM (Crassulacean acid metabolism), dark (M00168)
* Pyruvate oxidation, pyruvate => acetyl-CoA (M00307)

Related pathways
* Glycolysis / Gluconeogenesis; Citrate cycle (TCA cycle); Fatty acid biosynthesis; Alanine, aspartate and glutamate metabolism; Glycine, serine and threonine metabolism; Valine, leucine and isoleucine biosynthesis; Lysine biosynthesis; Glyoxylate and dicarboxylate metabolism; Propanoate metabolism; Butanoate metabolism; Nicotinate and nicotinamide metabolism
